Prescottella equi WY
====================

Carbohydrate-active enzymes of this genome, by CAZy family (locus or protein name [GenBank protein]).
Taxonomy ID: 43767
Lineage: cellular organisms; Bacteria; Bacillati; Actinomycetota; Actinomycetes; Mycobacteriales; Nocardiaceae; Prescottella
Glycoside Hydrolases (GH) in 39 proteins; GlycosylTransferases (GT) in 46 proteins; Carbohydrate Esterases (CE) in 5 proteins; Carbohydrate-Binding Modules (CBM) in 4 proteins

GH1 (2): FNU77_06360 [QDP09381.1]; FNU77_09400 [QDP09905.1]
GH3 (2): FNU77_16425 [QDP11179.1]; FNU77_01265 [QDP08445.1]
GH5 (3): FNU77_15080 [QDP10927.1]; FNU77_02835 [QDP08738.1]; FNU77_01400 [QDP08471.1]
GH13 (3): FNU77_04910 [QDP09113.1]; FNU77_09685 (TreY) [QDP09956.1]; FNU77_11065 [QDP10205.1]
GH15 (2): FNU77_22675 (OtsB) [QDP12312.1]; FNU77_10745 [QDP10147.1]
GH19 (1): FNU77_07470 [QDP09569.1]
GH25 (1): FNU77_19145 [QDP12859.1]
GH43 (1): FNU77_02655 [QDP08706.1]
GH57 (1): FNU77_11850 [QDP12764.1]
GH63 (1): FNU77_19150 [QDP11683.1]
GH65 (2): FNU77_07915 [QDP09651.1]; FNU77_06915 [QDP09471.1]
GH76 (1): FNU77_15810 [QDP11068.1]
GH183 (3): FNU77_19290 [QDP11708.1]; FNU77_16350 [QDP12827.1]; FNU77_11225 [QDP10233.1]
GHnc (12): FNU77_14870 [QDP10888.1]; FNU77_19115 (fragment) [QDP12857.1]; FNU77_12275 [QDP10412.1]; FNU77_02040 [QDP08590.1]; FNU77_08720 [QDP09790.1]; FNU77_00110 [QDP08232.1]; FNU77_02440 [QDP08664.1]; FNU77_00825 [QDP08362.1]; FNU77_03230 [QDP08808.1]; FNU77_02335 [QDP08645.1]; FNU77_02035 [QDP08589.1]; FNU77_02965 [QDP08762.1]
GHnc+CBM50 (1): FNU77_06005 [QDP09315.1]
GT1 (1): FNU77_05850 [QDP09290.1]
GT2 (14): FNU77_20380 [QDP11908.1]; FNU77_16240 [QDP11145.1]; FNU77_20995 [QDP12012.1]; FNU77_16245 [QDP11146.1]; FNU77_14040 (MftF) [QDP10740.1]; FNU77_20680 [QDP11958.1]; FNU77_23330 [QDP12435.1]; FNU77_20685 [QDP11959.1]; FNU77_19120 [QDP11679.1]; FNU77_20695 [QDP11961.1]; FNU77_18670 [QDP11598.1]; FNU77_09950 [QDP10004.1]; FNU77_12850 [QDP10518.1]; FNU77_00765 [QDP08351.1]
GT4 (8): FNU77_14880 (MshA) [QDP10890.1]; FNU77_16470 [QDP11186.1]; FNU77_11855 [QDP10339.1]; FNU77_09445 [QDP09913.1]; FNU77_06425 [QDP09387.1]; FNU77_10050 [QDP10022.1]; FNU77_03190 (GlgA) [QDP08800.1]; FNU77_09040 [QDP09840.1]
GT20 (2): FNU77_23195 [QDP12412.1]; FNU77_00790 [QDP08356.1]
GT26 (1): FNU77_16250 [QDP11147.1]
GT28 (1): FNU77_09870 (MurG) [QDP09990.1]
GT35 (1): FNU77_04915 [QDP09114.1]
GT39 (1): FNU77_01995 [QDP08582.1]
GT51 (4): FNU77_19060 [QDP11668.1]; FNU77_18960 [QDP11652.1]; FNU77_21905 [QDP12899.1]; FNU77_19035 [QDP11663.1]
GT53 (3): FNU77_20450 [QDP11921.1]; FNU77_20445 [QDP11920.1]; FNU77_04695 [QDP09077.1]
GT81 (1): FNU77_03165 [QDP08796.1]
GT85 (1): FNU77_20540 [QDP12878.1]
GT87 (3): FNU77_15480 [QDP11005.1]; FNU77_10000 [QDP10013.1]; FNU77_03005 [QDP08770.1]
GT89 (1): FNU77_20395 [QDP11911.1]
GT119 (3): FNU77_09875 (FtsW) [QDP09991.1]; FNU77_19565 [QDP11760.1]; FNU77_01515 [QDP08492.1]
GTnc (1): FNU77_06900 [QDP09469.1]
CE1 (3): FNU77_20400 [QDP11912.1]; FNU77_00520 [QDP08306.1]; FNU77_06450 [QDP09392.1]
CE14 (2): FNU77_03035 (MshB) [QDP12636.1]; FNU77_02460 (McA) [QDP08668.1]
CBM48+GH13 (3): FNU77_04905 (GlgB) [QDP12659.1]; FNU77_09695 (TreZ) [QDP09958.1]; FNU77_09680 (GlgX) [QDP09955.1]